Organism: Anthoceros agrestis
Source: MapMan bin assignment (PLAZA 5.0)

Genes assigned to this bin (1):
- AagrBONN_evm.TU.Sc2ySwM_344.2125

MapMan bin: Cell cycle organisation > DNA replication > elongation > DNA polymerase delta complex > component POLD4
Identifier: 13.2.3.2.4
Parent bin: Cell cycle organisation > DNA replication > elongation > DNA polymerase delta complex
